2-deoxy-D-ribose 1-phosphate degradation in Gordonia hirsuta DSM 44140 = NBRC 16056

Class: Carbohydrate degradation. Proteins placed by automatic annotation (unreviewed entries).

Sub-pathway: D-glyceraldehyde 3-phosphate and acetaldehyde from 2-deoxy-alpha-D-ribose 1-phosphate
Step 2 of 2: deoxyribose-phosphate aldolase (EC 4.1.2.4). Genes: deoC (GOHSU_14_00940, L7LA46)
  2-deoxy-D-ribose 5-phosphate = D-glyceraldehyde 3-phosphate + acetaldehyde [RHEA:12821]
